MAP18
Organism: Arabidopsis thaliana

Ligands in cell-cell communication lists:
- EXPA7 (Expansin-A7): listed by PlantPhoneDB; from STRING